Adenosylcobalamin biosynthesis in Desulfofundulus thermobenzoicus

Class: Cofactor biosynthesis. Proteins placed by automatic annotation (unreviewed entries).

Sub-pathway: cob(II)yrinate a,c-diamide from sirohydrochlorin (anaerobic route)
Step 6 of 10: cobalt-precorrin-5B (C(1))-methyltransferase (EC 2.1.1.195). Genes: cbiD (GFC01_12550, A0A6N7IU78)
  Co-precorrin-5B + S-adenosyl-L-methionine = Co-precorrin-6A + S-adenosyl-L-homocysteine [RHEA:26285]
Step 10 of 10: cobyrinate a,c-diamide synthase (glutamine-hydrolyzing) (EC 6.3.5.11). Genes: cobB (GFC01_10450, A0A6N7ISY9)
  cob(II)yrinate + 2 L-glutamine + 2 ATP + 2 H2O = cob(II)yrinate a,c diamide + 2 L-glutamate + 2 ADP + 2 phosphate + 2 H(+) [RHEA:26289]

Sub-pathway: adenosylcobalamin from cob(II)yrinate a,c-diamide
Step 5 of 7: adenosylcobinamide-phosphate guanylyltransferase (EC 2.7.7.62); adenosylcobinamide kinase (EC 2.7.1.156). Genes: cobU (GFC01_11420, A0A6N7ITS0)
  adenosylcob(III)inamide phosphate + GTP + H(+) = adenosylcob(III)inamide-GDP + diphosphate [RHEA:22712]
  adenosylcob(III)inamide + ATP = adenosylcob(III)inamide phosphate + ADP + H(+) [RHEA:15769]
  adenosylcob(III)inamide + GTP = adenosylcob(III)inamide phosphate + GDP + H(+) [RHEA:15765]
Step 7 of 7: adenosylcobinamide-GDP ribazoletransferase (EC 2.7.8.26). Genes: cobS (GFC01_17175, A0A6N7IWU0)
  alpha-ribazole + adenosylcob(III)inamide-GDP = adenosylcob(III)alamin + GMP + H(+) [RHEA:16049]
  alpha-ribazole 5'-phosphate + adenosylcob(III)inamide-GDP = adenosylcob(III)alamin 5'-phosphate + GMP + H(+) [RHEA:23560]

Not placed at a step:
Member: threonine-phosphate decarboxylase (EC 4.1.1.81). Genes: GFC01_17170 (A0A6N7IV11)
  O-phospho-L-threonine + H(+) = (R)-1-aminopropan-2-yl phosphate + CO2 [RHEA:11492]
Other members. Genes: cbiM (GFC01_10120, A0A6N7IRD7), cobD (GFC01_11410, A0A6N7IRU7), cobQ (GFC01_11415, A0A6N7IRX9), cobJ (GFC01_12580, A0A6N7ISG2), cobK (GFC01_12585, A0A6N7ISI1), cobI (GFC01_12565, A0A6N7ISP0), cbiE (GFC01_12555, A0A6N7ISP1), cbiN (GFC01_10125, A0A6N7ISS9), cbiT (GFC01_12560, A0A6N7IT07), cobM (GFC01_12570, A0A6N7IU38), GFC01_12595 (A0A6N7IVC9), cobK (GFC01_16380, A0A6N7IW33)
